Organism: Mus musculus
Source: Rat Genome Database disease ontology annotations
Evidence codes: ISO sequence orthology

Genes annotated directly (1):
- Magi2 (membrane associated guanylate kinase, WW and PDZ domain containing 2): ISO from OMIM; ISO from ClinVar PMID:18414213

Disease: nephrotic syndrome type 15
A familial nephrotic syndrome that has material basis in homozygous or compound heterozygous mutation in the MAGI2 gene on chromosome 7q21.
Identifier: DOID:0080271
Synonyms: MAGI2-RELATED CONDITION; nephrotic syndrome 15; NPHS15
Parent terms: is a autosomal recessive disease; is a familial nephrotic syndrome
